Organism: Carpinus fangiana
Source: MapMan bin assignment (PLAZA 5.0)

Outer ring (11):
Cfa020781, Cfa008545, Cfa012694, Cfa003503, Cfa001895, Cfa020780, Cfa022390, Cfa013367, Cfa012815, Cfa019941, Cfa001896

Inner ring (4):
Cfa002745, Cfa003371, Cfa005187, Cfa024881

Linker subcomplex (2):
Cfa026182, Cfa001325

Transmembrane ring (2):
Cfa000886, Cfa007367

Basket (4):
Cfa002057, Cfa010501, Cfa017771, Cfa024721

Central subcomplex (4):
Cfa009332, Cfa023102, Cfa004218, Cfa011122

Cytoplasmic filaments (2):
Cfa009530, Cfa012872

MapMan bin: Protein translocation > nucleus > nucleocytoplasmic transport > nuclear pore complex (NPC)
Identifier: 23.5.1.1
Parent bin: Protein translocation > nucleus > nucleocytoplasmic transport
Child terms with annotated genes: Protein translocation > nucleus > nucleocytoplasmic transport > nuclear pore complex (NPC) > outer ring (11); Protein translocation > nucleus > nucleocytoplasmic transport > nuclear pore complex (NPC) > inner ring (4); Protein translocation > nucleus > nucleocytoplasmic transport > nuclear pore complex (NPC) > linker subcomplex (2); Protein translocation > nucleus > nucleocytoplasmic transport > nuclear pore complex (NPC) > transmembrane ring (2); Protein translocation > nucleus > nucleocytoplasmic transport > nuclear pore complex (NPC) > nuclear basket (4); Protein translocation > nucleus > nucleocytoplasmic transport > nuclear pore complex (NPC) > central subcomplex (4); Protein translocation > nucleus > nucleocytoplasmic transport > nuclear pore complex (NPC) > cytoplasmic filaments (2)
